Amino acid metabolism > degradation > branched-chain amino acid > branched-chain aminotransferase (BCAT)
Petunia axillaris, MapMan bin assignment (PLAZA 5.0)

Identifier: 4.2.7.1
Parent bin: Amino acid metabolism > degradation > branched-chain amino acid

Genes assigned to this bin (7):
Peaxi162Scf00096g01719, Peaxi162Scf00118g01412, Peaxi162Scf00160g00837, Peaxi162Scf00628g00006, Peaxi162Scf00628g00019, Peaxi162Scf00861g00326, Peaxi162Scf01317g00008
